Isoleucine, leucine, valine biosynthesis in Aurantimicrobium minutum KNC

Genome GCF_002355535.1 (Actinomycetota); 10 of 11 orthologous groups present.

- IlvA, Threonine deaminase (COG1171; EC 4.3.1.19): AUMI_RS04985 (WP_096382002.1, 414 aa)
- IlvB, Acetolactate synthase large subunit (COG0028; EC 2.2.1.6): AUMI_RS01565 (WP_096380555.1, 598 aa)
- IlvH, Acetolactate synthase small subunit (COG0440; EC 2.2.1.6): AUMI_RS01570 (WP_096380557.1, 169 aa)
- IlvC, Ketol-acid reductoisomerase (COG0059; EC 1.1.1.86): AUMI_RS01575 (WP_096380560.1, 341 aa)
- IlvD, Dihydroxyacid dehydratase (COG0129; EC 4.2.1.9): AUMI_RS01560 (WP_096380553.1, 564 aa)
- LeuA, Isopropylmalate synthase (COG0119; EC 2.3.3.13): AUMI_RS03180 (WP_096381238.1, 575 aa)
- LeuC, 3-isopropylmalate dehydratase large subunit (COG0065; EC 4.2.1.33): AUMI_RS01635 (WP_096380582.1, 470 aa)
- LeuD, 3-isopropylmalate dehydratase small subunit (COG0066; EC 4.2.1.33): AUMI_RS01640 (WP_096380584.1, 200 aa)
- IlvE, Branched-chain amino acid aminotransferase (COG0115; EC 2.6.1.42): AUMI_RS01600 (WP_096380572.1, 370 aa), AUMI_RS01945 (WP_096380714.1, 256 aa)
- AspB, Alanine aminotransferase (COG0436; EC 2.6.1.2): AUMI_RS00110 (WP_096379998.1, 401 aa), AUMI_RS04570 (WP_096381820.1, 367 aa)
Not found in this genome: TyrB (COG1448)
